Organism: Photorhabdus aegyptia. Proteins placed by automatic annotation (unreviewed entries).

Sub-pathway: N-formimidoyl-L-glutamate from L-histidine
Step 1 of 3: histidine ammonia-lyase (EC 4.3.1.3). Genes: hutH (BA1DRAFT_02198, A0A022PGE2)
  L-histidine = trans-urocanate + NH4(+) [RHEA:21232]
Step 2 of 3: urocanate hydratase (EC 4.2.1.49). Genes: hutU (BA1DRAFT_02197, A0A022PHR9)
  4-imidazolone-5-propanoate = trans-urocanate + H2O [RHEA:13101]
Step 3 of 3: imidazolonepropionase (EC 3.5.2.7). Genes: hutI (BA1DRAFT_01608, A0A022PMT1)
  4-imidazolone-5-propanoate + H2O = N-formimidoyl-L-glutamate [RHEA:23660]

Sub-pathway: L-glutamate from N-formimidoyl-L-glutamate (hydrolase route)
Step 1 of 1: formimidoylglutamase (EC 3.5.3.8). Genes: hutG (BA1DRAFT_01609, A0A022PJN7)
  N-formimidoyl-L-glutamate + H2O = formamide + L-glutamate [RHEA:22492]

Pathway: L-histidine degradation into L-glutamate (amino-acid degradation) in Photorhabdus aegyptia.
